Cysteine and methionine metabolism - Anaerostipes caccae
KEGG pathway acac00270
Organism: Anaerostipes caccae (Prokaryotes > Bacteria > Clostridia > Anaerostipes)
Genes are placed on KEGG's reference pathway by orthology. The organism may not use every step.
Class: Metabolism > Amino acid metabolism

Cysteine biosynthesis, serine => cysteine (module M00021, complete in this genome)
1) L-Serine <=> O-Acetyl-L-serine. L-Serine + Acetyl-CoA <=> O-Acetyl-L-serine + CoA (R00586, EC 2.3.1.30). Catalysed by serine O-acetyltransferase: cysE (EYQ97_06065).
2) O-Acetyl-L-serine + Hydrogen sulfide => L-Cysteine. O-Acetyl-L-serine + Hydrogen sulfide <=> L-Cysteine + Acetate (R00897, EC 2.5.1.47). Catalysed by cysteine synthase: cysK (EYQ97_10135).

Methionine biosynthesis, aspartate => homoserine => methionine (module M00017, partly present)
1) L-Aspartate => 4-Phospho-L-aspartate. ATP + L-Aspartate <=> ADP + 4-Phospho-L-aspartate (R00480, EC 2.7.2.4). Catalysed by aspartate kinase: EYQ97_02020, EYQ97_07970.
2) 4-Phospho-L-aspartate => L-Aspartate 4-semialdehyde. L-Aspartate 4-semialdehyde + Orthophosphate + NADP+ <=> 4-Phospho-L-aspartate + NADPH + H+ (R02291, EC 1.2.1.11). Catalysed by aspartate-semialdehyde dehydrogenase: asd (EYQ97_07410).
3) L-Aspartate 4-semialdehyde <=> L-Homoserine. L-Homoserine + NAD+ <=> L-Aspartate 4-semialdehyde + NADH + H+ (R01773, EC 1.1.1.3). Catalysed by homoserine dehydrogenase: EYQ97_02010, EYQ97_13390. Alternatively: L-Homoserine + NADP+ <=> L-Aspartate 4-semialdehyde + NADPH + H+ (R01775, EC 1.1.1.3). Catalysed by homoserine dehydrogenase: EYQ97_02010, EYQ97_13390.
4) L-Homoserine <=> O-Succinyl-L-homoserine. Succinyl-CoA + L-Homoserine <=> CoA + O-Succinyl-L-homoserine (R01777, EC 2.3.1.46). Catalysed by homoserine O-succinyltransferase/O-acetyltransferase: metA (EYQ97_12480).
5) O-Succinyl-L-homoserine => L-Cystathionine. Reaction R03260. No gene is listed for this step.
6) From the product of step 3: L-Homoserine => O-Phospho-L-homoserine. Reaction R01771. No gene is listed for this step.
7) O-Phospho-L-homoserine => L-Cystathionine. Reaction R13363. No gene is listed for this step.
8) L-Cystathionine => L-Homocysteine. Reaction R01286. No gene is listed for this step.
9) L-Homocysteine => L-Methionine. 5-Methyltetrahydrofolate + L-Homocysteine <=> Tetrahydrofolate + L-Methionine (R00946, EC 2.1.1.13). Catalysed by 5-methyltetrahydrofolate--homocysteine methyltransferase: EYQ97_14485.

Cysteine biosynthesis, methionine => cysteine (module M00609, partly present)
1) L-Methionine => S-Adenosyl-L-methionine. Orthophosphate + Diphosphate + S-Adenosyl-L-methionine <=> ATP + L-Methionine + H2O (R00177, EC 2.5.1.6). Catalysed by S-adenosylmethionine synthetase: EYQ97_01280, EYQ97_02950.
2) S-Adenosyl-L-methionine => S-Adenosyl-L-homocysteine. Reaction R10404. No gene is listed for this step.
3) S-Adenosyl-L-homocysteine => S-Ribosyl-L-homocysteine. S-Adenosyl-L-homocysteine + H2O <=> S-Ribosyl-L-homocysteine + Adenine (R00194, EC 3.2.2.9). Catalysed by adenosylhomocysteine nucleosidase: EYQ97_00205.
4) S-Ribosyl-L-homocysteine => L-Homocysteine. S-Ribosyl-L-homocysteine <=> (S)-4,5-Dihydroxypentane-2,3-dione + L-Homocysteine (R01291, EC 4.4.1.21). Catalysed by S-ribosylhomocysteine lyase: EYQ97_10850.
5) L-Homocysteine => L-Cystathionine. Reaction R10305. No gene is listed for this step.
6) L-Cystathionine <=> L-Cysteine. Reaction R01001. No gene is listed for this step.

Further reactions
- 5'-Methylthioadenosine => 5-Methylthio-D-ribose. 5'-Methylthioadenosine + H2O <=> Adenine + 5-Methylthio-D-ribose (R01401, EC 3.2.2.9). Catalysed by adenosylhomocysteine nucleosidase: EYQ97_00205.
- 5'-Methylthioadenosine => S-Methyl-5-thio-D-ribose 1-phosphate. 5'-Methylthioadenosine + Orthophosphate <=> Adenine + S-Methyl-5-thio-D-ribose 1-phosphate (R01402, EC 2.4.2.28). Catalysed by purine-nucleoside/S-methyl-5'-thioadenosine phosphorylase / adenosine deaminase: pgeF (EYQ97_10515).
- S-Adenosyl-L-methionine => S-Adenosyl-L-homocysteine. S-Adenosyl-L-methionine + DNA cytosine <=> S-Adenosyl-L-homocysteine + 5-Methylcytosine in DNA (R04858, EC 2.1.1.37). Catalysed by DNA (cytosine-5)-methyltransferase 1: dcm (EYQ97_02845), EYQ97_02850, EYQ97_02960, dcm (EYQ97_16305).
- Methanethiol => L-Methionine. O-Acetyl-L-homoserine + Methanethiol <=> L-Methionine + Acetate (R00651, EC 2.5.1.49). Catalysed by O-acetylhomoserine (thiol)-lyase: EYQ97_06625, EYQ97_14500.
- 5'-Methylthioadenosine => 5'-S-Methyl-5'-thioinosine. 5'-Methylthioadenosine + H2O <=> 5'-S-Methyl-5'-thioinosine + Ammonia (R09660, EC 3.5.4.31). Catalysed by 5-methylthioadenosine/S-adenosylhomocysteine deaminase: EYQ97_08655.
- S-Inosyl-L-homocysteine => S-Adenosyl-L-homocysteine. S-Adenosyl-L-homocysteine + H2O <=> S-Inosyl-L-homocysteine + Ammonia (R00193, EC 3.5.4.28). Catalysed by 5-methylthioadenosine/S-adenosylhomocysteine deaminase: EYQ97_08655.
- L-Homoserine => O-Acetyl-L-homoserine. Acetyl-CoA + L-Homoserine <=> CoA + O-Acetyl-L-homoserine (R01776, EC 2.3.1.31). Catalysed by homoserine O-succinyltransferase/O-acetyltransferase: metA.
- O-Acetyl-L-homoserine => L-Homocysteine. O-Acetyl-L-homoserine + Hydrogen sulfide <=> L-Homocysteine + Acetate (R01287, EC 2.5.1.49). Catalysed by O-acetylhomoserine (thiol)-lyase: EYQ97_06625, EYQ97_14500.
- O-Acetyl-L-homoserine => L-Homocysteine. O-Acetyl-L-homoserine + Thiosulfate + Thioredoxin + H+ <=> L-Homocysteine + Sulfite + Thioredoxin disulfide + Acetate (R02026). Catalysed by O-acetylhomoserine (thiol)-lyase: EYQ97_06625, EYQ97_14500.
- 2-Oxobutanoate <=> (S)-2-Aminobutanoate. (S)-2-Aminobutanoate + 2-Oxoglutarate <=> 2-Oxobutanoate + L-Glutamate (R10991, EC 2.6.1.42). Catalysed by branched-chain amino acid aminotransferase: EYQ97_04585.
- 3-Sulfino-L-alanine => 3-Sulfinylpyruvate. 3-Sulfino-L-alanine + 2-Oxoglutarate <=> 3-Sulfinylpyruvate + L-Glutamate (R02619, EC 2.6.1.1). Catalysed by aspartate aminotransferase: EYQ97_04555.
- Mercaptopyruvate => 3-Mercaptolactate. 3-Mercaptolactate + NAD+ <=> Mercaptopyruvate + NADH + H+ (R03104, EC 1.1.1.27). Catalysed by L-lactate dehydrogenase: EYQ97_05615, EYQ97_06995.
- L-Cysteine <=> Mercaptopyruvate. L-Cysteine + 2-Oxoglutarate <=> Mercaptopyruvate + Glutamate (R00896, EC 2.6.1.1). Catalysed by aspartate aminotransferase: EYQ97_04555.
- L-Cysteate <=> 3-Sulfopyruvate. L-Cysteate + 2-Oxoglutarate <=> 3-Sulfopyruvate + L-Glutamate (R02433, EC 2.6.1.1). Catalysed by aspartate aminotransferase: EYQ97_04555.
- L-Serine => Dehydroalanine. L-Serine <=> Dehydroalanine + H2O (R00590, EC 4.3.1.17). Catalysed by L-serine dehydratase: sdaAA (EYQ97_14360), sdaAB (EYQ97_14365).
- O-Phospho-L-serine <=> 3-Phosphonooxypyruvate. O-Phospho-L-serine + 2-Oxoglutarate <=> 3-Phosphonooxypyruvate + L-Glutamate (R04173, EC 2.6.1.52). Catalysed by phosphoserine aminotransferase: serC (EYQ97_07400).
- 3-Phosphonooxypyruvate <=> 3-Phospho-D-glycerate. 3-Phospho-D-glycerate + NAD+ <=> 3-Phosphonooxypyruvate + NADH + H+ (R01513, EC 1.1.1.95). Catalysed by D-3-phosphoglycerate dehydrogenase / 2-oxoglutarate reductase: EYQ97_04040, EYQ97_05450, EYQ97_07405, EYQ97_12475, EYQ97_15345, EYQ97_15565, EYQ97_16785.
- O-Phospho-L-serine => L-Cysteine. O-Phospho-L-serine + Hydrogen sulfide <=> L-Cysteine + Orthophosphate (R07274, EC 2.5.1.47). Catalysed by cysteine synthase: cysK.
- L-Methionine S-oxide => L-Methionine. L-Methionine + Thioredoxin disulfide + H2O <=> L-Methionine S-oxide + Thioredoxin (R02025, EC 1.8.4.14). Catalysed by L-methionine (R)-S-oxide reductase: EYQ97_00845.

Modules complete in this genome
- Cysteine biosynthesis, serine => cysteine (M00021)
